Reactions with no subsystem in Rudanella lutea DSM 19387
Subsystem of AGORA2 Rudanella lutea DSM 19387, a genome-scale metabolic model of Rudanella lutea DSM 19387, version 2.01. It holds 20 reactions and 15 genes.

1. ATP synthase (four protons for one ATP), periplasmatic (ATPS4pp)
   ADP [cytosol] + 4 proton [periplasm] + hydrogenphosphate [cytosol] -> ATP [cytosol] + Water [cytosol] + 3 proton [cytosol]

2. cytochrome-c oxidase (2 protons) (CYO1b), EC 1.9.3.1
   2 Ferrocytochrome C + 2 proton + 0.5 O2 -> 2 Ferricytochrome c + Water  (cytosol)
   Genes: g.29244.CDS.3612 or g.29244.CDS.953 or (g.29244.CDS.3062 or g.29244.CDS.2377) or g.29244.CDS.3438 or g.29244.CDS.3518 or g.29244.CDS.242 or g.29244.CDS.242
   MetaNetX MNXR68605

3. cytochrome-c oxidase (H+/e- = 2), periplasmatic (CYOO3pp)
   2 Ferrocytochrome C [cytosol] + 6 proton [cytosol] + 0.5 O2 [cytosol] -> 2 Ferricytochrome c [cytosol] + Water [cytosol] + 4 proton [periplasm]

4. Fe2 NAD oxidoreductase (FE2DH)
   2 Fe2+ + proton + Nicotinamide adenine dinucleotide <-> 2 Fe3+ + Nicotinamide adenine dinucleotide - reduced  (cytosol)
   Genes: g.29244.CDS.3338
   MetaNetX MNXR7459

5. biomass385
   0.0030965 10-Formyltetrahydrofolate + 0.0030965 2-Demethylmenaquinone 8 + 0.0030965 5-Methyltetrahydrofolate + 0.0030965 acyl carrier protein + 0.025011 Peptidoglycan polymer (n subunits) + 0.0030965 Adenosylcobalamin + 0.42793 L-alanine + 0.0030965 S-Adenosyl-L-methionine + 0.2467 L-arginine + 0.20083 L-asparagine + 0.20083 L-aspartate + 40.1102 ATP + 0.0030965 calcium(2+) + 0.0030965 Chloride + 0.010648 cardiolipin (tetraoctadecanoyl, n-C18:0) + 0.010648 cardiolipin (14-methyl-hexadecanoyl, anteiso-C17) + 0.010648 cardiolipin (15-methyl-hexadecanoyl, iso-C17) + 0.0030965 Coenzyme A + 0.0030965 Co2+ + 0.025011 core oligosaccharide lipid A + 0.084104 CTP + 0.0030965 Cu2+ + 0.076146 L-cysteine + 0.014626 dATP + 0.017414 dCTP + 0.017414 dGTP + DNA replication + 0.02504 dTDP-L-rhamnose + 0.014626 dTTP + 0.0030965 Flavin adenine dinucleotide oxidized + 0.0030965 Fe2+ + 0.0030965 Fe3+ + 0.21909 L-glutamine + 0.21909 L-glutamate + 0.50987 Glycine + 0.0030965 Reduced glutathione + 0.13541 GTP + 35.5403 Water + 0.079264 L-histidine + 0.2418 L-isoleucine + 0.0030965 potassium + 0.02504 KDO(2)-lipid IV(A) with laurate + 0.37539 L-leucine + 0.28544 L-lysine + 0.1278 L-methionine + 0.0030965 magnesium + 0.0030965 Mn2+ + 0.0030965 Menaquinone 8 + 0.0030965 Nicotinamide adenine dinucleotide + 0.0030965 Nicotinamide adenine dinucleotide phosphate + 0.010648 phosphatidylethanolamine (dioctadecanoyl, n-C18:0) + 0.010648 Phosphatidylethanolamine (14-methyl-hexadecanoyl, anteiso-C17) + 0.010648 Phosphatidylethanolamine (15-methyl-hexadecanoyl, iso-C17) + 0.010648 Phosphatidylglycerol (dioctadecanoyl, n-C18:0) + 0.010648 Phosphatidylglycerol (14-methyl-hexadecanoyl, anteiso-C17) + 0.010648 Phosphatidylglycerol (15-methyl-hexadecanoyl, iso-C17) + 0.15452 L-phenylalanine + 0.0030965 Protoheme + 0.18435 L-proline + Protein biosynthesis + 0.0030965 Putrescine + 0.0030965 Pyridoxal 5-phosphate + 0.0030965 Ubiquinone-8 + 0.0030965 Riboflavin + RNA transcription + 0.17946 L-serine + 0.0030965 Siroheme + 0.0030965 sulfate + 0.0030965 Spermidine + 0.0030965 5,6,7,8-Tetrahydrofolate + 0.0030965 Thiamine diphosphate + 0.21107 L-threonine + 0.047202 L-tryptophan + 0.12068 L-tyrosine + 0.025011 Undecaprenyl diphosphate + 0.090832 UTP + 0.35223 L-valine + 0.0030965 Zinc -> 0.025011 Peptidoglycan polymer (n-1 subunits) + 40 ADP + 0.0030965 apoprotein + Produced biomass + 0.0030965 Cobinamide + 0.0030965 5,6-Dimethylbenzimidazole + 40 proton + 39.9969 hydrogenphosphate + 0.4846 Diphosphate  (cytosol)

6. flavin reductase (NAD) (FLVRx), EC 1.5.1.36, 1.5.1.41
   proton + Nicotinamide adenine dinucleotide - reduced + Riboflavin -> Nicotinamide adenine dinucleotide + Reduced riboflavin  (cytosol)
   Genes: g.29244.CDS.1703
   MetaNetX MNXR82867

7. NADH dehydrogenase (ubiquinone-8 ) (NADH5), EC 1.6.5.3
   proton + Nicotinamide adenine dinucleotide - reduced + Ubiquinone-8 -> Nicotinamide adenine dinucleotide + Ubiquinol-8  (cytosol)
   Genes: (g.29244.CDS.2670 or g.29244.CDS.2713) or g.29244.CDS.4740
   MetaNetX MNXR83430

8. NADH dehydrogenase (ubiquinone-8 & 3.5 protons), periplasmatic (NADH6pp)
   4.5 proton [cytosol] + Nicotinamide adenine dinucleotide - reduced [cytosol] + Ubiquinone-8 [cytosol] -> 3.5 proton [periplasm] + Nicotinamide adenine dinucleotide [cytosol] + Ubiquinol-8 [cytosol]

9. NADH dehydrogenase (demethylmenaquinone-8 & 2.8 protons), periplasmatic (NADH8pp)
   2-Demethylmenaquinone 8 [cytosol] + 3.8 proton [cytosol] + Nicotinamide adenine dinucleotide - reduced [cytosol] -> 2-Demethylmenaquinol 8 [cytosol] + 2.8 proton [periplasm] + Nicotinamide adenine dinucleotide [cytosol]

10. NADH dehydrogenase (demethylmenaquinone-8 & 0 protons) (NADH9), EC 1.6.5.3
   2-Demethylmenaquinone 8 + proton + Nicotinamide adenine dinucleotide - reduced -> 2-Demethylmenaquinol 8 + Nicotinamide adenine dinucleotide  (cytosol)
   Genes: (g.29244.CDS.2670 or g.29244.CDS.2713) or g.29244.CDS.4740
   MetaNetX MNXR26765

11. NADPH Quinone Reductase (Ubiquinone-8) (NADPHQR2), EC 1.6.5.10
   proton + Nicotinamide adenine dinucleotide phosphate - reduced + Ubiquinone-8 -> Nicotinamide adenine dinucleotide phosphate + Ubiquinol-8  (cytosol)
   Genes: unknown genes and g.29244.CDS.2362 and unknown gene
   MetaNetX MNXR55744

12. NADPH Quinone Reductase (2-Demethylmenaquinone-8) (NADPHQR4), EC 1.6.5.10
   2-Demethylmenaquinone 8 + proton + Nicotinamide adenine dinucleotide phosphate - reduced -> 2-Demethylmenaquinol 8 + Nicotinamide adenine dinucleotide phosphate  (cytosol)
   Genes: unknown gene and g.29244.CDS.2362 and unknown genes
   MetaNetX MNXR26766

13. NO-forming nitrite reductase, copper containing (Ubiquinol), periplasmatic (NO2rDuqpp)
   2 proton [periplasm] + 2 Nitrite [periplasm] + Ubiquinol-8 [cytosol] -> 2 Water [periplasm] + 2 Nitric oxide [periplasm] + Ubiquinone-8 [cytosol]

14. nitrite Reductase (NADH) (NTRIR2x), EC 1.7.1.15
   5 proton + 3 Nicotinamide adenine dinucleotide - reduced + Nitrite -> 2 Water + 3 Nicotinamide adenine dinucleotide + Ammonium  (cytosol)
   Genes: 1089547.3.4375_52.peg or 1089547.3.4376_49.peg
   MetaNetX MNXR83471

15. Nitrite reductase (NADP) (NTRIR2y), EC 1.7.1.4
   5 proton + 3 Nicotinamide adenine dinucleotide phosphate - reduced + Nitrite -> 2 Water + 3 Nicotinamide adenine dinucleotide phosphate + Ammonium  (cytosol)
   Genes: 1089547.3.4375_52.peg or 1089547.3.4376_49.peg
   MetaNetX MNXR83472

16. Cytochrome oxidase, proton pump (Menaquinol), periplasmatic (CYOmqpp)
   4 proton [cytosol] + Menaquinol 8 [cytosol] + 0.5 O2 [cytosol] -> Water [cytosol] + 4 proton [periplasm] + Menaquinone 8 [cytosol]

17. NADH dehydrogenase (menaquinone-8 & 0 protons) (NADH10), EC 1.6.5.3
   proton + Menaquinone 8 + Nicotinamide adenine dinucleotide - reduced -> Menaquinol 8 + Nicotinamide adenine dinucleotide  (cytosol)
   Genes: (g.29244.CDS.2713 or g.29244.CDS.2670) or g.29244.CDS.4740
   MetaNetX MNXR83428

18. NO-forming nitrite reductase, copper containing (Menaquinol), periplasmatic (NO2rDmqpp)
   2 proton [periplasm] + Menaquinol 8 [cytosol] + 2 Nitrite [periplasm] -> 2 Water [periplasm] + Menaquinone 8 [cytosol] + 2 Nitric oxide [periplasm]

19. NADH dehydrogenase (menaquinone-8 & 2 protons), periplasmatic (NADH7pp)
   3 proton [cytosol] + Menaquinone 8 [cytosol] + Nicotinamide adenine dinucleotide - reduced [cytosol] -> 2 proton [periplasm] + Menaquinol 8 [cytosol] + Nicotinamide adenine dinucleotide [cytosol]

20. NADPH Quinone Reductase (Menaquinone-8) (NADPHQR3), EC 1.6.5.10
   proton + Menaquinone 8 + Nicotinamide adenine dinucleotide phosphate - reduced -> Menaquinol 8 + Nicotinamide adenine dinucleotide phosphate  (cytosol)
   Genes: unknown genes and g.29244.CDS.2362
   MetaNetX MNXR26691

Genes: g.29244.CDS.3612, g.29244.CDS.953, g.29244.CDS.3062, g.29244.CDS.2377, g.29244.CDS.3438, g.29244.CDS.3518, g.29244.CDS.242, g.29244.CDS.3338, g.29244.CDS.1703, g.29244.CDS.2713, g.29244.CDS.2670, g.29244.CDS.4740, g.29244.CDS.2362, 1089547.3.4375_52.peg, 1089547.3.4376_49.peg